Valine, leucine, and isoleucine metabolism in Halobacteroides halobius DSM 5150
Subsystem of EMBL GEMs Halobacteroides halobius DSM 5150, a genome-scale metabolic model of Halobacteroides halobius DSM 5150. It holds 15 reactions and 12 genes.
The model file names no subsystems; reactions are grouped by the subsystem or pathway that their identifiers have in BiGG, VMH, KEGG or MetaCyc, so a group may be only a fragment of its pathway.

- H+ + 2 Pyruvate => (S)-2-Acetolactate + CO2 in the cytosol. Acetolactate synthase (EC 2.2.1.6), encoded by WP_015325981.1 and WP_015325982.1.
- (R)-2,3-Dihydroxy-3-methylbutanoate + NADP+ <=> (S)-2-Acetolactate + H+ + NADPH in the cytosol. Ketol-acid reductoisomerase (2,3-dihydroxy-3-methylbutanoate) (EC 1.1.1.86), encoded by WP_015325983.1.
- (R)-2,3-Dihydroxy-3-methylbutanoate => 3-Methyl-2-oxobutanoate + H2O in the cytosol. Dihydroxy-acid dehydratase (2,3-dihydroxy-3-methylbutanoate) (EC 4.2.1.9), encoded by WP_015325966.1 or WP_015328109.1.
- 3-Methyl-2-oxobutanoate + Acetyl-CoA + H2O => 3-Carboxy-3-hydroxy-4-methylpentanoate + CoA + H+ in the cytosol. 2-isopropylmalate synthase (EC 2.3.3.13), encoded by WP_015325984.1 or WP_015325988.1.
- 2-Isopropylmaleate + H2O <=> 3-Carboxy-3-hydroxy-4-methylpentanoate in the cytosol. 2-isopropylmalate hydratase (EC 4.2.1.33), encoded by WP_015325985.1 and WP_015325986.1.
- 2-Oxoglutarate + L-Valine <=> 3-Methyl-2-oxobutanoate + L-Glutamate in the cytosol. Valine transaminase (EC 2.6.1.6), encoded by WP_015327242.1.
- 2-Oxoglutarate + L-Isoleucine <=> (S)-3-Methyl-2-oxopentanoate + L-Glutamate in the cytosol. Isoleucine transaminase (EC 2.6.1.42), encoded by WP_015327242.1.
- 2-Oxoglutarate + L-Leucine <=> 4-Methyl-2-oxopentanoate + L-Glutamate in the cytosol. Leucine transaminase (EC 2.6.1.67), encoded by WP_015327242.1.
- 3-Carboxy-2-hydroxy-4-methylpentanoate + NAD+ => 3-Carboxy-4-methyl-2-oxopentanoate + H+ + NADH in the cytosol. 3-isopropylmalate dehydrogenase (EC 1.1.1.85), encoded by WP_015325987.1.
- 3-Carboxy-4-methyl-2-oxopentanoate + H+ => 4-Methyl-2-oxopentanoate + CO2 in the cytosol. 2-Oxo-4-methyl-3-carboxypentanoate decarboxylation (EC 1.1.1.85), spontaneous (no gene).
- 3-Carboxy-2-hydroxy-4-methylpentanoate <=> 2-Isopropylmaleate + H2O in the cytosol. 3-isopropylmalate dehydratase (EC 4.2.1.33), encoded by WP_015325985.1 and WP_015325986.1.
- L-Threonine => 2-Oxobutanoate + Ammonium in the cytosol. L-threonine deaminase (EC 4.3.1.19), encoded by WP_015328076.1.
- 2-Oxobutanoate + H+ + Pyruvate => (S)-2-Aceto-2-hydroxybutanoate + CO2 in the cytosol. 2-aceto-2-hydroxybutanoate synthase (EC 2.2.1.6), encoded by WP_015325981.1 and WP_015325982.1.
- (S)-2-Aceto-2-hydroxybutanoate + H+ + NADPH <=> (R)-2,3-Dihydroxy-3-methylpentanoate + NADP+ in the cytosol. Ketol-acid reductoisomerase (2-Acetolactate) (EC 1.1.1.86), encoded by WP_015325983.1.
- (R)-2,3-Dihydroxy-3-methylpentanoate => (S)-3-Methyl-2-oxopentanoate + H2O in the cytosol. Dihydroxy-acid dehydratase (2,3-dihydroxy-3-methylpentanoate) (EC 4.2.1.9), encoded by WP_015325966.1 or WP_015328109.1.